# Ppard
Organism: Rattus norvegicus (translated from human by orthology)
Evidence: text mining, prediction, high-throughput screens or automatic expansion of pathway diagrams; not curated as such by hand
Identifier: A6JJP8

Text-mined or predicted regulation:
A6KC47 induces transcription of Ppard [GEREDB; PMID 15890193]
Transcription factors without a cited paper, each regulates transcription of Ppard: Egr1, Foxa1, Gata2, Gata3, Hnf4a, Mitf, Tal1, Tfap2c [PAZAR, DoRothEA confidence D]; Irf9 [ReMap, DoRothEA confidence D]; Rad21 [ENCODE-proximal]; Spi1 [HOCOMOCO, JASPAR, PAZAR, DoRothEA confidence C]